AMP biosynthesis via de novo pathway in Vescimonas fastidiosa

Class: Purine metabolism. Proteins placed by automatic annotation (unreviewed entries).

Sub-pathway: AMP from IMP
Step 1 of 2: adenylosuccinate synthase (EC 6.3.4.4). Genes: purA (MM35RIKEN_23210, A0A810PV38)
  IMP + L-aspartate + GTP = N(6)-(1,2-dicarboxyethyl)-AMP + GDP + phosphate + 2 H(+) [RHEA:15753]
Step 2 of 2: adenylosuccinate lyase (EC 4.3.2.2). Genes: MM35RIKEN_23220 (A0A810PWS8)
  (2S)-2-[5-amino-1-(5-phospho-beta-D-ribosyl)imidazole-4-carboxamido]succinate = 5-amino-1-(5-phospho-beta-D-ribosyl)imidazole-4-carboxamide + fumarate [RHEA:23920]
  N(6)-(1,2-dicarboxyethyl)-AMP = fumarate + AMP [RHEA:16853]
